Organism: Pseudohoeflea suaedae. Proteins placed by automatic annotation (unreviewed entries).

Sub-pathway: IMP from hypoxanthine
Step 1 of 1: hypoxanthine phosphoribosyltransferase (EC 2.4.2.8). Genes: hpt (E2A64_13880, A0A4R5PHY5)
  GMP + diphosphate = guanine + 5-phospho-alpha-D-ribose 1-diphosphate [RHEA:25424]
  IMP + diphosphate = hypoxanthine + 5-phospho-alpha-D-ribose 1-diphosphate [RHEA:17973]

Pathway: IMP biosynthesis via salvage pathway (purine metabolism) in Pseudohoeflea suaedae.
